Organism: Brassica oleracea

Inferred computationally, by protein orthology, from the curated rice pathway; names of forms and residue numbers follow that pathway's proteins.

Steps:

Step 1. Lipoxygenase
LINA + O2 => 13-HPOD
Compartment: cytosol
Where:
  LINA = linoleic acid
  13-HPOD = 13(S)-HPODE

Name of the pathway: Divinyl ether biosynthesis II (13-LOX)
Plant Reactome R-BOL-1119566; GO: ether biosynthetic process (GO:1901503)

Part of: Secondary metabolism